L-tryptophan degradation VI (via tryptamine)

Organism: Arabidopsis thaliana Ler
Source: LerCyc enzyme list, placed on PMN pathways by enzyme name (computationally predicted pathway/genome database)

Steps:
1. L-tryptophan + H+ => tryptamine + CO2 (EC 4.1.1.28, 4.1.1.105; AROMATIC-L-AMINO-ACID-DECARBOXYLASE-RXN)
   no enzyme is linked to this step in the database
2. tryptamine + H2O + dioxygen => ammonium + (indol-3-yl)acetaldehyde + hydrogen peroxide (EC 1.4.3.4; RXN-1401)
   no enzyme is linked to this step in the database
3. (indol-3-yl)acetaldehyde + dioxygen + H2O => H+ + (indol-3-yl)acetate + hydrogen peroxide (EC 1.2.3.7; INDOLE-3-ACETALDEHYDE-OXIDASE-RXN)
   enzyme: (indol-3-yl)acetaldehyde:oxygen oxidoreductase, encoded by GENE-AXX17_AT2G23090, GENE-AXX17_AT1G44990, GENE-AXX17_AT3G37000, GENE-AXX17_AT1G03880, GENE-AXX17_AT5G20920

Genes (5): GENE-AXX17_AT2G23090, GENE-AXX17_AT1G44990, GENE-AXX17_AT3G37000, GENE-AXX17_AT1G03880, GENE-AXX17_AT5G20920

Identifier: PWY-3181
Pathway class: Alkaloid Biosynthesis; Nitrogen-Containing Secondary Compound Biosynthesis; L-tryptophan Degradation
Linked pathways: tryptamine -> tryptamine + secologanin <=> 3-α(S)-strictosidine + H2O
Evidence in the reference record: experimental
References: PMID 4036551

Summary (from the reference record of this pathway):
Tryptamine is an important molecule in eukaryotes. In mammals, tryptamine is an endogenous neuroactive metabolite of tryptophan, with behavioral, physiological and pharmacological effects [PMID 8098507]. In plants, tryptamine is a merging point of primary and secondary metabolism. Tryptamine, which is derived from tryptophan by the action of tryptophan decarboxylase, provides the indole unit of monoterpenoid-indole and derived alkaloids, many of which are psychoactive [PMID 8868227, 9490777]. Tryptophan decarboxylase has been cloned from Catharanthus roseus, and overexpressed in Nicotiana tabacum; it resulted in high tryptamine levels, and resistance to whitefly [PMID 12228625]. The pathway is widely spread in plants and fungi [PMID 8868227], but little information is available about tryptamine in bacterial metabolism. Mitoma and Udenfriend [PMID 14423022] have demonstrated that strains of Streptococcus faecalis possess tryptophan decarboxylase activity, transforming tryptophan to tryptamine. However, since their enzyme preparation also had tyrosine and phenylalanine decarboxylase activity, and taking into account the very high Km that enzyme had for tryptophan (13 mM), they were not sure whether tryptophan decarboxylation in that organism was a result of a distinct enzyme or an activity of aromatic L-amino acid decarboxylase (EC 4.1.1.28). Perley and Stowe [PMID 4960870] demonstrated production of tryptamine from tryptophan by Bacillus cereus strain KVT. The enzyme required pyridoxal phosphate as a cofactor, and had an optimum pH of 8.0. Buki et al [PMID 4036551] isolated and partially purified a tryptophan decarboxylase from another Bacillus strain. Nakazawa et al detected an aromatic L-amino acid decarboxylase in several bacterial species, which was highly active against tryptophan, forming tryptamine [PMID 4441405]. The highest activity was detected in several Micrococcus species. The carboxylase was produced constitutively, but was repressed by high concentrations of tryptamine. It has been suggested that the soil bacterium Azospirillum brasilense, which lives in association with the roots of grasses and cereals, possesses a pathway for the production of IAA from tryptophan via tryptamine [PMID 11129057]. The organism was able to convert tryptamine, which was added to the growth medium, to IAA, but no enzyme has been identified.
